Cell cycle organisation > cytokinesis > cell-plate formation > SNARE cell-plate vesicle fusion complex > Qc-SNARE component SYP71
Miscanthus sinensis, MapMan bin assignment (PLAZA 5.0)

Identifier: 13.4.2.3.3
Parent bin: Cell cycle organisation > cytokinesis > cell-plate formation > SNARE cell-plate vesicle fusion complex

Genes assigned to this bin (5):
Misin03G150400, Misin04G166100, Misin10G008700, Misin16G235800, Misin17G232700
